L-histidine biosynthesis in Clostridium cavendishii DSM 21758

Class: Amino-acid biosynthesis. Proteins placed by automatic annotation (unreviewed entries).

Sub-pathway: L-histidine from 5-phospho-alpha-D-ribose 1-diphosphate
Step 1 of 9: ATP phosphoribosyltransferase (EC 2.4.2.17). Genes: hisG (SAMN02745163_01010, A0A1M6F181)
  1-(5-phospho-beta-D-ribosyl)-ATP + diphosphate = 5-phospho-alpha-D-ribose 1-diphosphate + ATP [RHEA:18473]
Step 2 of 9: phosphoribosyl-ATP diphosphatase (EC 3.6.1.31). Genes: hisE (SAMN02745163_01018, A0A1M6F2F6)
  1-(5-phospho-beta-D-ribosyl)-ATP + H2O = 1-(5-phospho-beta-D-ribosyl)-5'-AMP + diphosphate + H(+) [RHEA:22828]
Step 3 of 9: phosphoribosyl-AMP cyclohydrolase (EC 3.5.4.19); phosphoribosyl-ATP diphosphatase (EC 3.6.1.31). Genes: hisI (SAMN02745163_01017, A0A1M6F298)
  1-(5-phospho-beta-D-ribosyl)-5'-AMP + H2O = 1-(5-phospho-beta-D-ribosyl)-5-[(5-phospho-beta-D-ribosylamino)methylideneamino]imidazole-4-carboxamide [RHEA:20049]
  1-(5-phospho-beta-D-ribosyl)-ATP + H2O = 1-(5-phospho-beta-D-ribosyl)-5'-AMP + diphosphate + H(+) [RHEA:22828]
Step 4 of 9: 1-(5-phosphoribosyl)-5-[(5-phosphoribosylamino)methylideneamino]imidazole-4-carboxamide isomerase (EC 5.3.1.16). Genes: hisA (SAMN02745163_01015, A0A1M6F217)
  1-(5-phospho-beta-D-ribosyl)-5-[(5-phospho-beta-D-ribosylamino)methylideneamino]imidazole-4-carboxamide = 5-[(5-phospho-1-deoxy-D-ribulos-1-ylimino)methylamino]-1-(5-phospho-beta-D-ribosyl)imidazole-4-carboxamide [RHEA:15469]
Step 5 of 9: imidazole glycerol-phosphate synthase (EC 4.3.2.10). Genes: hisF (SAMN02745163_01016, A0A1M6F215)
  5-[(5-phospho-1-deoxy-D-ribulos-1-ylimino)methylamino]-1-(5-phospho-beta-D-ribosyl)imidazole-4-carboxamide + L-glutamine = D-erythro-1-(imidazol-4-yl)glycerol 3-phosphate + 5-amino-1-(5-phospho-beta-D-ribosyl)imidazole-4-carboxamide + L-glutamate + H(+) [RHEA:24793]
Step 5 of 9: imidazole glycerol-phosphate synthase (EC 4.3.2.10); glutaminase (EC 3.5.1.2). Genes: hisH (SAMN02745163_01014, A0A1M6F1T7)
  5-[(5-phospho-1-deoxy-D-ribulos-1-ylimino)methylamino]-1-(5-phospho-beta-D-ribosyl)imidazole-4-carboxamide + L-glutamine = D-erythro-1-(imidazol-4-yl)glycerol 3-phosphate + 5-amino-1-(5-phospho-beta-D-ribosyl)imidazole-4-carboxamide + L-glutamate + H(+) [RHEA:24793]
  L-glutamine + H2O = L-glutamate + NH4(+) [RHEA:15889]
Step 6 of 9: imidazoleglycerol-phosphate dehydratase (EC 4.2.1.19). Genes: hisB (SAMN02745163_01013, A0A1M6F1U9)
  D-erythro-1-(imidazol-4-yl)glycerol 3-phosphate = 3-(imidazol-4-yl)-2-oxopropyl phosphate + H2O [RHEA:11040]
Step 8 of 9: histidinol-phosphatase (EC 3.1.3.15). Genes: SAMN02745163_00809 (A0A1M6EB23), SAMN02745163_03702 (A0A1M6RY12)
  L-histidinol phosphate + H2O = L-histidinol + phosphate [RHEA:14465]
Step 9 of 9: histidinol dehydrogenase (EC 1.1.1.23). Genes: hisD (SAMN02745163_01011, A0A1M6F1G6)
  L-histidinol + 2 NAD(+) + H2O = L-histidine + 2 NADH + 3 H(+) [RHEA:20641]

Not placed at a step:
Other members. Genes: hisZ (SAMN02745163_01009, A0A1M6F142)
